XMP biosynthesis via de novo pathway in Ktedonosporobacter rubrisoli

Class: Purine metabolism. Proteins placed by automatic annotation (unreviewed entries).

Sub-pathway: XMP from IMP
Step 1 of 1: IMP dehydrogenase (EC 1.1.1.205). Genes: guaB (EPA93_21810, A0A4P6JSU3)
  IMP + NAD(+) + H2O = XMP + NADH + H(+) [RHEA:11708]
